Organism: Lactuca sativa
Source: MapMan bin assignment (PLAZA 5.0)

Genes assigned to this bin (1):
- Lsat_1_v5_gn_4_70261

MapMan bin: Coenzyme metabolism > lipoic acid biosynthesis > lipoate synthase
Identifier: 7.15.1
Parent bin: Coenzyme metabolism > lipoic acid biosynthesis
